L-histidine biosynthesis in Xanthomonas cerealis pv. cerealis

Class: Amino-acid biosynthesis. Proteins placed by automatic annotation (unreviewed entries).

Sub-pathway: L-histidine from 5-phospho-alpha-D-ribose 1-diphosphate
Step 1 of 9: ATP phosphoribosyltransferase (EC 2.4.2.17). Genes: hisG (E4A48_05225, A0A514EAV5)
  1-(5-phospho-beta-D-ribosyl)-ATP + diphosphate = 5-phospho-alpha-D-ribose 1-diphosphate + ATP [RHEA:18473]
Step 3 of 9: phosphoribosyl-AMP cyclohydrolase (EC 3.5.4.19); phosphoribosyl-ATP diphosphatase (EC 3.6.1.31). Genes: hisI (E4A48_05260, A0A514EAW7)
  1-(5-phospho-beta-D-ribosyl)-5'-AMP + H2O = 1-(5-phospho-beta-D-ribosyl)-5-[(5-phospho-beta-D-ribosylamino)methylideneamino]imidazole-4-carboxamide [RHEA:20049]
  1-(5-phospho-beta-D-ribosyl)-ATP + H2O = 1-(5-phospho-beta-D-ribosyl)-5'-AMP + diphosphate + H(+) [RHEA:22828]
Step 4 of 9: 1-(5-phosphoribosyl)-5-[(5-phosphoribosylamino)methylideneamino]imidazole-4-carboxamide isomerase (EC 5.3.1.16). Genes: hisA (E4A48_05250, A0A514EAW9)
  1-(5-phospho-beta-D-ribosyl)-5-[(5-phospho-beta-D-ribosylamino)methylideneamino]imidazole-4-carboxamide = 5-[(5-phospho-1-deoxy-D-ribulos-1-ylimino)methylamino]-1-(5-phospho-beta-D-ribosyl)imidazole-4-carboxamide [RHEA:15469]
Step 5 of 9: imidazole glycerol-phosphate synthase (EC 4.3.2.10). Genes: hisF (E4A48_05255, A0A514EAW6)
  5-[(5-phospho-1-deoxy-D-ribulos-1-ylimino)methylamino]-1-(5-phospho-beta-D-ribosyl)imidazole-4-carboxamide + L-glutamine = D-erythro-1-(imidazol-4-yl)glycerol 3-phosphate + 5-amino-1-(5-phospho-beta-D-ribosyl)imidazole-4-carboxamide + L-glutamate + H(+) [RHEA:24793]
Step 5 of 9: imidazole glycerol-phosphate synthase (EC 4.3.2.10); glutaminase (EC 3.5.1.2). Genes: hisH (E4A48_05245, A0A514EAW2)
  5-[(5-phospho-1-deoxy-D-ribulos-1-ylimino)methylamino]-1-(5-phospho-beta-D-ribosyl)imidazole-4-carboxamide + L-glutamine = D-erythro-1-(imidazol-4-yl)glycerol 3-phosphate + 5-amino-1-(5-phospho-beta-D-ribosyl)imidazole-4-carboxamide + L-glutamate + H(+) [RHEA:24793]
  L-glutamine + H2O = L-glutamate + NH4(+) [RHEA:15889]
Step 6 of 9: imidazoleglycerol-phosphate dehydratase (EC 4.2.1.19); histidinol-phosphatase (EC 3.1.3.15). Genes: hisB (E4A48_05240, A0A514EAY5)
  D-erythro-1-(imidazol-4-yl)glycerol 3-phosphate = 3-(imidazol-4-yl)-2-oxopropyl phosphate + H2O [RHEA:11040]
  L-histidinol phosphate + H2O = L-histidinol + phosphate [RHEA:14465]
Step 7 of 9: histidinol-phosphate transaminase (EC 2.6.1.9). Genes: hisC (E4A48_05235, A0A514EAV8)
  L-histidinol phosphate + 2-oxoglutarate = 3-(imidazol-4-yl)-2-oxopropyl phosphate + L-glutamate [RHEA:23744]
Step 9 of 9: histidinol dehydrogenase (EC 1.1.1.23). Genes: hisD (E4A48_05230, A0A514EB35)
  L-histidinol + 2 NAD(+) + H2O = L-histidine + 2 NADH + 3 H(+) [RHEA:20641]
